One subsystem of EMBL GEMs Paracoccus zeaxanthinifaciens ATCC 21588, a genome-scale metabolic model of Paracoccus zeaxanthinifaciens ATCC 21588: 38 reactions and 28 genes.
The model file names no subsystems; reactions are grouped by the subsystem or pathway that their identifiers have in BiGG, VMH, KEGG or MetaCyc, so a group may be only a fragment of its pathway.

- Calcium [cytosol] + Sodium [periplasm] <-> Sodium [cytosol] + Calcium [periplasm]. Calcium / sodium antiporter (1:1), encoded by WP_022707289.1.
- H+ [cytosol] + 2 Chloride [periplasm] -> 2 Chloride [cytosol] + H+ [periplasm]. Chloride transport out via proton antiport (2:1) (periplasm), encoded by WP_084686452.1.
- 2 Coprogen + Reduced riboflavin -> 2 Coprogen unloaded (no Fe(III)) + 2 Fe2+ + 2 H+ + Riboflavin in the cytosol. Coprogen(Fe(III)) reductase, no gene assigned.
- Coprogen unloaded (no Fe(III)) [cytosol] + H+ [periplasm] -> H+ [cytosol] + Coprogen unloaded (no Fe(III)) [periplasm]. Coprogen unloaded secretion, no gene assigned.
- Coprogen unloaded (no Fe(III)) [periplasm] + H+ [periplasm] -> H+ [cytosol] + Coprogen unloaded (no Fe(III)) [extracellular space]. Coprogen unloaded secretion (extracellular), no gene assigned.
- Fe2+ [cytosol] + H+ [periplasm] -> H+ [cytosol] + Fe2+ [periplasm]. Iron (Fe+2) transport out via proton antiport (periplasm), encoded by WP_028725678.1.
- ATP [cytosol] + H2O [cytosol] + Fe2+ [periplasm] -> ADP [cytosol] + Fe2+ [cytosol] + H+ [cytosol] + Phosphate [cytosol]. Iron (II) transport via ABC system (periplasm), encoded by WP_022707639.1.
- ATP [cytosol] + Cu2+ [cytosol] + H2O [cytosol] -> ADP [cytosol] + H+ [cytosol] + Phosphate [cytosol] + Cu2+ [periplasm]. Copper (Cu+2) ABC transporter (periplasm) (EC 3.6.3.4), encoded by WP_022705738.1 or WP_028725651.1.
- Reduced FMN + Isethionic acid + O2 -> FMN + Glycolaldehyde + H+ + H2O + Sulfite in the cytosol. FMNH2-dependent monooxygenase (EC 1.14.14.5), encoded by WP_022706368.1.
- Reduced FMN + Methanesulfonate + O2 -> Formaldehyde + FMN + H+ + H2O + Sulfite in the cytosol. FMNH2-dependent monooxygenase (methanesulfonate) (EC 1.14.14.5), encoded by WP_022706368.1.
- Ethanesulfonate + Reduced FMN + O2 -> Acetaldehyde + FMN + H+ + H2O + Sulfite in the cytosol. FMNH2-dependent monooxygenase (ethanesulfonate), encoded by WP_022706368.1.
- Butanesulfonate + Reduced FMN + O2 -> Butanal + FMN + H+ + H2O + Sulfite in the cytosol. FMNH2-dependent monooxygenase (butanesulfonate) (EC 1.14.14.5), encoded by WP_022706368.1.
- Reduced FMN + O2 + Sulfoacetate -> FMN + Glyoxylate + H+ + H2O + Sulfite in the cytosol. FMNH2-dependent monooxygenase (sulfoacetate), encoded by WP_022706368.1.
- ATP [cytosol] + H2O [cytosol] + Fe3+ [periplasm] -> ADP [cytosol] + Fe3+ [cytosol] + H+ [cytosol] + Phosphate [cytosol]. Iron (III) transport via ABC system (periplasm to cytoplasm) (EC 3.6.3.30), encoded by WP_022706296.1 and WP_028725812.1 and WP_051142303.1.
- ATP [cytosol] + H2O [cytosol] + Hg2+ [cytosol] -> ADP [cytosol] + H+ [cytosol] + Phosphate [cytosol] + Hg2+ [periplasm]. Mercury (Hg+2) ABC transporter (periplasm), encoded by WP_028725651.1.
- Hg2+ [cytosol] + H+ [periplasm] -> H+ [cytosol] + Hg2+ [periplasm]. Mercury (Hg+2) transport out via proton antiport (periplasm), encoded by WP_028725678.1.
- Magnesium [periplasm] -> Magnesium [cytosol]. Magnesium (+2) transport in via diffusion, encoded by WP_022706558.1.
- ATP [cytosol] + H2O [cytosol] + Molybdate [periplasm] -> ADP [cytosol] + H+ [cytosol] + Molybdate [cytosol] + Phosphate [cytosol]. Molybdate transport via ABC system (periplasm) (EC 3.6.3.29), encoded by WP_022706987.1 and WP_022706988.1 and WP_022706989.1.
- Sodium [cytosol] + H+ [periplasm] -> H+ [cytosol] + Sodium [periplasm]. Sodium transport out via proton antiport (cytoplasm to periplasm), encoded by WP_022707187.1 or WP_022707994.1 or WP_022708171.1 or WP_028725970.1.
- Ammonium [periplasm] <-> Ammonium [cytosol]. Ammonia reversible transport (periplasm), spontaneous (no gene).
- ATP [cytosol] + H2O [cytosol] + Sulfate [periplasm] -> ADP [cytosol] + H+ [cytosol] + Phosphate [cytosol] + Sulfate [cytosol]. Sulfate transport via ABC system (periplasm) (EC 3.6.3.25), encoded by WP_022706987.1 and WP_022706988.1 and WP_022706989.1.
- ATP [cytosol] + H2O [cytosol] + Thiosulfate [periplasm] -> ADP [cytosol] + H+ [cytosol] + Phosphate [cytosol] + Thiosulfate [cytosol]. Thiosulfate transport via ABC system (periplasm) (EC 3.6.3.25), no gene assigned.
- ATP [cytosol] + Cadmium [cytosol] + H2O [cytosol] -> ADP [cytosol] + H+ [cytosol] + Phosphate [cytosol] + Cadmium [periplasm]. Cadmium (Cd+2) ABC transporter (periplasm) (EC 3.6.3.46), encoded by WP_028725651.1.
- Cadmium [periplasm] -> Cadmium [cytosol]. Cadmium (+2) transport in via permease (no H+), no gene assigned.
- Cadmium [cytosol] + H+ [periplasm] -> H+ [cytosol] + Cadmium [periplasm]. Cadmium (Cd+2) transport out via proton antiport (periplasm), encoded by WP_028725678.1.
- ATP [cytosol] + Co2+ [cytosol] + H2O [cytosol] -> ADP [cytosol] + H+ [cytosol] + Phosphate [cytosol] + Co2+ [periplasm]. Cobalt (Co+2) ABC transporter (periplasm), encoded by WP_028725651.1.
- Co2+ [periplasm] -> Co2+ [cytosol]. Cobalt transport in via permease (no H+), encoded by WP_022706558.1.
- Co2+ [cytosol] + H+ [periplasm] -> H+ [cytosol] + Co2+ [periplasm]. Cobalt (Co+2) transport out via proton antiport (periplasm), encoded by WP_028725678.1.
- H+ [periplasm] + Potassium [periplasm] -> H+ [cytosol] + Potassium [cytosol]. Potassium transport in via proton symport (periplasm), encoded by WP_022706606.1 or (WP_022706606.1 and WP_022707430.1).
- Potassium [cytosol] + H+ [periplasm] -> H+ [cytosol] + Potassium [periplasm]. Potassium transport out via proton antiport (periplasm), encoded by WP_022707832.1 or WP_022708171.1 or WP_028725970.1.
- Mn2+ [cytosol] + H+ [periplasm] -> H+ [cytosol] + Mn2+ [periplasm]. Manganese (Mn+2) transport out via proton antiport (periplasm), encoded by WP_028725678.1.
- ATP [cytosol] + H2O [cytosol] + Mn2+ [periplasm] -> ADP [cytosol] + H+ [cytosol] + Mn2+ [cytosol] + Phosphate [cytosol]. Manganese Mn2 transport via ABC system periplasm (EC 3.6.3.35), encoded by WP_022707490.1 and WP_022707491.1 and WP_022707492.1 and WP_022707493.1.
- ATP [cytosol] + H2O [cytosol] + Nickel [cytosol] -> ADP [cytosol] + H+ [cytosol] + Phosphate [cytosol] + Nickel [periplasm]. Nickle (Ni+2) ABC transporter (periplasm) (EC 3.6.3.24), encoded by WP_028725651.1.
- Nickel [periplasm] -> Nickel [cytosol]. Nickel (+2) transport in via permease (no H+), encoded by WP_022706558.1.
- Nickel [cytosol] + H+ [periplasm] -> H+ [cytosol] + Nickel [periplasm]. Nickle (Ni+2) transport out via proton antiport (periplasm), encoded by WP_028725678.1.
- ATP [cytosol] + H2O [cytosol] + Zinc [cytosol] -> ADP [cytosol] + H+ [cytosol] + Phosphate [cytosol] + Zinc [periplasm]. Zinc (Zn+2) ABC transporter, efflux (periplasm) (EC 3.6.3.5), encoded by WP_028725651.1.
- ATP [cytosol] + H2O [cytosol] + Zinc [periplasm] -> ADP [cytosol] + H+ [cytosol] + Phosphate [cytosol] + Zinc [cytosol]. Zinc (Zn+2) transport via ABC system (periplasm) (EC 3.6.3.5), encoded by WP_022706617.1 and WP_022706618.1 and WP_028725627.1.
- Zinc [cytosol] + H+ [periplasm] -> H+ [cytosol] + Zinc [periplasm]. Zinc (Zn+2) transport out via proton antiport (periplasm), encoded by WP_028725678.1.

Subsystem: Inorganic Ion Transport and Metabolism